A KEGG organism pathway
Organism: Geospiza fortis (medium ground-finch) (Eukaryotes > Animals > Birds > Passeriformes)
Derived from the reference map by orthology, which does not show that the pathway is active here.

Reaction sequence 1 (genes listed for only part of it):
1. trans,trans-Farnesyl diphosphate => Presqualene diphosphate. 2 trans,trans-Farnesyl diphosphate <=> Diphosphate + Presqualene diphosphate (R00702, EC 2.5.1.21). Catalysed by farnesyl-diphosphate farnesyltransferase: FDFT1 (102034631).
2. Presqualene diphosphate => Squalene. Presqualene diphosphate + NADPH + H+ <=> Diphosphate + Squalene + NADP+ (R02872, EC 2.5.1.21). Catalysed by farnesyl-diphosphate farnesyltransferase: FDFT1.
3. Squalene => (S)-2,3-Epoxysqualene. Squalene + Oxygen + [Reduced NADPH---hemoprotein reductase] <=> (S)-2,3-Epoxysqualene + [Oxidized NADPH---hemoprotein reductase] + H2O (R02874, EC 1.14.14.17). Catalysed by squalene monooxygenase: SQLE (102033103).
4. (S)-2,3-Epoxysqualene <=> Lanosterol (R03199, EC 5.4.99.7). Catalysed by lanosterol synthase: LSS (102037340).
5. Lanosterol => 4,4-Dimethyl-5alpha-cholesta-8,14,24-trien-3beta-ol. Lanosterol + 3 [Reduced NADPH---hemoprotein reductase] + 3 Oxygen <=> 4,4-Dimethyl-5alpha-cholesta-8,14,24-trien-3beta-ol + Formate + 3 [Oxidized NADPH---hemoprotein reductase] + 4 H2O (R05640, EC 1.14.14.154). Catalysed by sterol 14alpha-demethylase: 102035109.
6. 4,4-Dimethyl-5alpha-cholesta-8,14,24-trien-3beta-ol => 14-Demethyllanosterol. 14-Demethyllanosterol + NADP+ <=> 4,4-Dimethyl-5alpha-cholesta-8,14,24-trien-3beta-ol + NADPH + H+ (R05639, EC 1.3.1.70). Catalysed by Delta14-sterol reductase (lamin-B receptor): LBR (102041926).
7. 14-Demethyllanosterol => 4alpha-Methylzymosterol-4-carboxylate. 14-Demethyllanosterol + 6 Ferrocytochrome b5 + 3 Oxygen + 6 H+ <=> 4alpha-Methylzymosterol-4-carboxylate + 6 Ferricytochrome b5 + 4 H2O (R07509, EC 1.14.18.9). Catalysed by methylsterol monooxygenase: MSMO1 (102040644).
8. 4alpha-Methylzymosterol-4-carboxylate => 3-Keto-4-methylzymosterol. 4alpha-Methylzymosterol-4-carboxylate + NADP+ <=> 3-Keto-4-methylzymosterol + NADPH + H+ + CO2 (R07494, EC 1.1.1.170). Catalysed by sterol-4alpha-carboxylate 3-dehydrogenase (decarboxylating): NSDHL (102041531).
9. 3-Keto-4-methylzymosterol => 4alpha-Methylzymosterol. 3-Keto-4-methylzymosterol + NADPH + H+ <=> 4alpha-Methylzymosterol + NADP+ (R07495, EC 1.1.1.270). Catalysed by 17beta-estradiol 17-dehydrogenase / 3beta-hydroxysteroid 3-dehydrogenase: HSD17B7 (102042580).
10. 4alpha-Methylzymosterol => 4alpha-Carboxy-5alpha-cholesta-8,24-dien-3beta-ol. 4alpha-Methylzymosterol + 6 Ferrocytochrome b5 + 3 Oxygen + 6 H+ <=> 4alpha-Carboxy-5alpha-cholesta-8,24-dien-3beta-ol + 6 Ferricytochrome b5 + 4 H2O (R12403, EC 1.14.18.9). Catalysed by methylsterol monooxygenase: MSMO1.
11. 4alpha-Carboxy-5alpha-cholesta-8,24-dien-3beta-ol => Zymosterone. 4alpha-Carboxy-5alpha-cholesta-8,24-dien-3beta-ol + NADP+ <=> Zymosterone + NADPH + H+ + CO2 (R12404, EC 1.1.1.170). Catalysed by sterol-4alpha-carboxylate 3-dehydrogenase (decarboxylating): NSDHL.
12. Zymosterone => Zymosterol. Zymosterone + NADPH + H+ <=> Zymosterol + NADP+ (R12405, EC 1.1.1.270). Catalysed by 17beta-estradiol 17-dehydrogenase / 3beta-hydroxysteroid 3-dehydrogenase: HSD17B7.
13. Zymosterol <=> 5alpha-Cholest-8-en-3beta-ol. Zymosterol + NADPH + H+ <=> 5alpha-Cholest-8-en-3beta-ol + NADP+ (R07498, EC 1.3.1.72). Catalysed by Delta24-sterol reductase: DHCR24 (102045301).
14. 5alpha-Cholest-8-en-3beta-ol => Lathosterol. Reaction R03353. No gene is listed for this step.
15. Lathosterol => 7-Dehydrocholesterol. Lathosterol + 2 Ferrocytochrome b5 + Oxygen + 2 H+ <=> 7-Dehydrocholesterol + 2 Ferricytochrome b5 + 2 H2O (R07215, EC 1.14.19.20). Catalysed by Delta7-sterol 5-desaturase: SC5D (102043549).
16. 7-Dehydrocholesterol => Cholesterol. Cholesterol + NAD+ <=> 7-Dehydrocholesterol + NADH + H+ (R01451, EC 1.3.1.21). Catalysed by 7-dehydrocholesterol reductase: DHCR7 (102043315). Alternatively: Cholesterol + NADP+ <=> 7-Dehydrocholesterol + NADPH + H+ (R01456, EC 1.3.1.21). Catalysed by 7-dehydrocholesterol reductase: DHCR7.

Further reactions:
- Obtusifoliol => 4alpha-Methyl-5alpha-ergosta-8,14,24(28)-trien-3beta-ol. Obtusifoliol + 3 [Reduced NADPH---hemoprotein reductase] + 3 Oxygen <=> 4alpha-Methyl-5alpha-ergosta-8,14,24(28)-trien-3beta-ol + Formate + 3 [Oxidized NADPH---hemoprotein reductase] + 4 H2O (R05731, EC 1.14.14.154). Catalysed by sterol 14alpha-demethylase: 102035109.
- Delta7-Avenasterol => 5-Dehydroavenasterol. Delta7-Avenasterol + 2 Ferrocytochrome b5 + Oxygen + 2 H+ <=> 5-Dehydroavenasterol + 2 Ferricytochrome b5 + 2 H2O (R07486, EC 1.14.19.20). Catalysed by Delta7-sterol 5-desaturase: SC5D.
- 5-Dehydroavenasterol <=> Isofucosterol (R07487, EC 1.3.1.21). Catalysed by 7-dehydrocholesterol reductase: DHCR7.
- Isofucosterol => beta-Sitosterol. Isofucosterol + NADPH + H+ <=> beta-Sitosterol + NADP+ (R07488, EC 1.3.1.-). Catalysed by Delta24-sterol reductase: DHCR24.
- Episterol => 5-Dehydroepisterol. Episterol + 2 Ferrocytochrome b5 + Oxygen + 2 H+ <=> 5-Dehydroepisterol + 2 Ferricytochrome b5 + 2 H2O (R07491, EC 1.14.19.20). Catalysed by Delta7-sterol 5-desaturase: SC5D.
- 5-Dehydroepisterol <=> 24-Methylenecholesterol (R07492, EC 1.3.1.21). Catalysed by 7-dehydrocholesterol reductase: DHCR7.
- 24-Methylenecholesterol => Campesterol. 24-Methylenecholesterol + NADPH + H+ <=> Campesterol + NADP+ (R07493, EC 1.3.1.-). Catalysed by Delta24-sterol reductase: DHCR24.
- Vitamin D3 => Calcidiol. Calcidiol + [Oxidized NADPH---hemoprotein reductase] + H2O <=> Vitamin D3 + [Reduced NADPH---hemoprotein reductase] + Oxygen (R03611, EC 1.14.14.24). Catalysed by vitamin D 25-hydroxylase: 102036046.
- Episterol => 5,7,24(28)-Ergostatrienol. Episterol + 2 Ferrocytochrome b5 + Oxygen + 2 H+ <=> 5,7,24(28)-Ergostatrienol + 2 Ferricytochrome b5 + 2 H2O (R07505). Catalysed by Delta7-sterol 5-desaturase: SC5D.
- 24-Methylenecholesterol => 24-epi-Campesterol. 24-Methylenecholesterol + NADPH + H+ <=> 24-epi-Campesterol + NADP+ (R11096, EC 1.3.1.-). Catalysed by Delta24-sterol reductase: DHCR24.
- Lanosterol <=> 24,25-Dihydrolanosterol. Lanosterol + NADPH + H+ <=> 24,25-Dihydrolanosterol + NADP+ (R03689, EC 1.3.1.72). Catalysed by Delta24-sterol reductase: DHCR24.
- Lanosterol => 4,4-Dimethyl-5alpha-cholesta-8,14,24-trien-3beta-ol. Lanosterol + 6 Reduced ferredoxin + 6 H+ + 3 Oxygen <=> 4,4-Dimethyl-5alpha-cholesta-8,14,24-trien-3beta-ol + Formate + 6 Oxidized ferredoxin + 4 H2O (R12323, EC 1.14.15.36). Catalysed by sterol 14alpha-demethylase: 102035109.
- 14-Demethyllanosterol <=> 4,4-Dimethyl-5alpha-cholesta-8-en-3beta-ol. 14-Demethyllanosterol + NADPH + H+ <=> 4,4-Dimethyl-5alpha-cholesta-8-en-3beta-ol + NADP+ (R07499, EC 1.3.1.72). Catalysed by Delta24-sterol reductase: DHCR24.
- 7-Dehydrodesmosterol <=> 7-Dehydrocholesterol. 7-Dehydrodesmosterol + NADPH + H+ <=> 7-Dehydrocholesterol + NADP+ (R07507, EC 1.3.1.72). Catalysed by Delta24-sterol reductase: DHCR24.
- Lathosterol <=> 5alpha-Cholesta-7,24-dien-3beta-ol. Lathosterol + NADP+ <=> 5alpha-Cholesta-7,24-dien-3beta-ol + NADPH + H+ (R05703, EC 1.3.1.72). Catalysed by Delta24-sterol reductase: DHCR24.
- Cholesterol <=> Desmosterol. Cholesterol + NADP+ <=> Desmosterol + H+ + NADPH (R01457, EC 1.3.1.72). Catalysed by Delta24-sterol reductase: DHCR24.
- Cholesterol <=> Cholesterol ester. Acyl-CoA + Cholesterol <=> CoA + Cholesterol ester (R01461, EC 2.3.1.26). Catalysed by sterol O-acyltransferase: SOAT1 (102041188).
- Cholesterol ester => Cholesterol. Cholesterol ester + H2O <=> Cholesterol + Fatty acid (R01462, EC 3.1.1.13). Catalysed by lysosomal acid lipase/cholesteryl ester hydrolase: LIPA (102032869), 102034154, 102034609, 102040070; bile salt-stimulated lipase: CEL (102044124).
- Calcidiol => Secalciferol. Calcidiol + 2 Reduced adrenal ferredoxin + 2 H+ + Oxygen <=> Secalciferol + 2 Oxidized adrenal ferredoxin + H2O (R09516, EC 1.14.15.16). Catalysed by vitamin D3 24-hydroxylase: 102044237.
- Calcitriol => Calcitetrol. Calcitriol + 2 Reduced adrenal ferredoxin + 2 H+ + Oxygen <=> Calcitetrol + 2 Oxidized adrenal ferredoxin + H2O (R09515, EC 1.14.15.16). Catalysed by vitamin D3 24-hydroxylase: 102044237.

The pathway described above: Steroid biosynthesis - Geospiza fortis (medium ground-finch)
KEGG pathway gfr00100
Class: Metabolism > Lipid metabolism
